Urate degradation in Actinomadura mexicana

Class: Purine metabolism. Proteins placed by automatic annotation (unreviewed entries).

Sub-pathway: (S)-allantoin from urate
Step 1 of 3: factor independent urate hydroxylase (EC 1.7.3.3). Genes: SAMN06265355_11058 (A0A239BA13)
  urate + O2 + H2O = 5-hydroxyisourate + H2O2 [RHEA:21368]
